One subsystem of 7998 (GEMsforTrophicLevels), a genome-scale metabolic model of Ictalurus punctatus: 66 reactions and 50 genes.

- 2 H+ + O2 + testosterone => 19-hydroxytestosterone + H2O in the cytosol. Unspecific Monooxygenase (EC 1.14.14.1), encoded by ENSIPUG00000005315 or ENSIPUG00000008854 or ENSIPUG00000009269 or ENSIPUG00000010500 or ENSIPUG00000012514 or ENSIPUG00000012596 or ENSIPUG00000012663 or ENSIPUG00000012681 or ENSIPUG00000014509 or ENSIPUG00000014611 or ENSIPUG00000014649 or ENSIPUG00000017676 or ENSIPUG00000017942 or ENSIPUG00000018193.
- 19-hydroxytestosterone + 2 H+ + O2 => 19-oxo-testosterone + 2 H2O in the cytosol. HMR_2030 (EC 1.14.14.1), encoded by ENSIPUG00000005315 or ENSIPUG00000008854 or ENSIPUG00000009269 or ENSIPUG00000010500 or ENSIPUG00000012514 or ENSIPUG00000012596 or ENSIPUG00000012663 or ENSIPUG00000012681 or ENSIPUG00000014509 or ENSIPUG00000014611 or ENSIPUG00000014649 or ENSIPUG00000017676 or ENSIPUG00000017942 or ENSIPUG00000018193.
- 19-oxo-testosterone + NADPH + O2 => estradiol-17beta + formate + H2O + NADP+ in the cytosol. HMR_2031 (EC 1.14.14.1), encoded by ENSIPUG00000005315 or ENSIPUG00000008854 or ENSIPUG00000009269 or ENSIPUG00000010500 or ENSIPUG00000012514 or ENSIPUG00000012596 or ENSIPUG00000012663 or ENSIPUG00000012681 or ENSIPUG00000014509 or ENSIPUG00000014611 or ENSIPUG00000014649 or ENSIPUG00000017676 or ENSIPUG00000017942 or ENSIPUG00000018193.
- estradiol-17beta + H+ + NADPH + O2 => 2-hydroxyestradiol-17beta + H2O + NADP+ in the cytosol. HMR_2042 (EC 1.14.14.1), encoded by ENSIPUG00000005315 or ENSIPUG00000008854 or ENSIPUG00000009269 or ENSIPUG00000010500 or ENSIPUG00000012514 or ENSIPUG00000012596 or ENSIPUG00000012663 or ENSIPUG00000012681 or ENSIPUG00000014509 or ENSIPUG00000014611 or ENSIPUG00000014649 or ENSIPUG00000017676 or ENSIPUG00000017942 or ENSIPUG00000018193. PMID 9380738.
- 2-hydroxy-3-methoxy-17beta-estradiol + H+ + SAH <=> 2-hydroxyestradiol-17beta + SAM in the cytosol. HMR_2044 (EC 2.1.1.6), encoded by ENSIPUG00000002281 or ENSIPUG00000009629 or ENSIPUG00000014788. PMID 9380738, 11559542.
- 2-hydroxyestradiol-17beta + SAM <=> 2-methoxyestradiol-17beta + H+ + SAH in the cytosol. HMR_2045 (EC 2.1.1.6), encoded by ENSIPUG00000002281 or ENSIPUG00000009629 or ENSIPUG00000014788. PMID 11559542.
- 17beta-estradiol-2,3-semiquinone + 2 H2O <=> 2-hydroxyestradiol-17beta + H+ + H2O2 in the cytosol. HMR_2099 (EC 1.11.1.7, 1.11.1.8, 1.11.2.2), encoded by ENSIPUG00000005018 or ENSIPUG00000010809 or ENSIPUG00000013233 or ENSIPUG00000022985.
- estradiol-17beta + H+ + NADPH + O2 => 4-hydroxy-17beta-estradiol + H2O + NADP+ in the cytosol. HMR_2046 (EC 1.14.13.67), encoded by ENSIPUG00000012514 or ENSIPUG00000012596 or ENSIPUG00000012663 or ENSIPUG00000012681 or ENSIPUG00000017942. PMID 1449532, 9380738.
- 4-hydroxy-17beta-estradiol + SAM <=> 4-methoxy-17beta-estradiol + H+ + SAH in the cytosol. HMR_2048 (EC 2.1.1.6), encoded by ENSIPUG00000002281 or ENSIPUG00000009629 or ENSIPUG00000014788. PMID 9380738, 11559542.
- 17beta-estradiol-3,4-semiquinone + 2 H2O <=> 4-hydroxy-17beta-estradiol + H2O2 in the cytosol. Peroxidase (EC 1.11.1.7, 1.11.1.8, 1.11.2.2), encoded by ENSIPUG00000005018 or ENSIPUG00000010809 or ENSIPUG00000013233 or ENSIPUG00000022985.
- 4-androstene-3,17-dione + 2 H+ + O2 => 19-hydroxyandrostenedione + H2O in the cytosol. HMR_2032 (EC 1.14.14.1), encoded by ENSIPUG00000005315 or ENSIPUG00000008854 or ENSIPUG00000009269 or ENSIPUG00000010500 or ENSIPUG00000012514 or ENSIPUG00000012596 or ENSIPUG00000012663 or ENSIPUG00000012681 or ENSIPUG00000014509 or ENSIPUG00000014611 or ENSIPUG00000014649 or ENSIPUG00000017676 or ENSIPUG00000017942 or ENSIPUG00000018193.
- 19-hydroxyandrostenedione + 2 H+ + O2 => 19-oxoandrostenedione + 2 H2O in the cytosol. HMR_2033 (EC 1.14.14.1), encoded by ENSIPUG00000005315 or ENSIPUG00000008854 or ENSIPUG00000009269 or ENSIPUG00000010500 or ENSIPUG00000012514 or ENSIPUG00000012596 or ENSIPUG00000012663 or ENSIPUG00000012681 or ENSIPUG00000014509 or ENSIPUG00000014611 or ENSIPUG00000014649 or ENSIPUG00000017676 or ENSIPUG00000017942 or ENSIPUG00000018193.
- 19-oxoandrostenedione + NADPH + O2 => estrone + formate + H2O + NADP+ in the cytosol. HMR_2034 (EC 1.14.14.1), encoded by ENSIPUG00000005315 or ENSIPUG00000008854 or ENSIPUG00000009269 or ENSIPUG00000010500 or ENSIPUG00000012514 or ENSIPUG00000012596 or ENSIPUG00000012663 or ENSIPUG00000012681 or ENSIPUG00000014509 or ENSIPUG00000014611 or ENSIPUG00000014649 or ENSIPUG00000017676 or ENSIPUG00000017942 or ENSIPUG00000018193.
- estrone + H+ + NADPH => estradiol-17beta + NADP+ in the cytosol. HMR_2036 (EC 1.1.1.62), encoded by ENSIPUG00000005239 or ENSIPUG00000017187 or ENSIPUG00000017226 or ENSIPUG00000022611 or ENSIPUG00000022910. PMID 19027824.
- estrone + PAPS => estrone 3-sulfate + H+ + PAP in the cytosol. HMR_2037 (EC 2.8.2.4), encoded by ENSIPUG00000002834 or ENSIPUG00000005762 or ENSIPUG00000011497 or ENSIPUG00000022172 or ENSIPUG00000022192 or ENSIPUG00000022361 or ENSIPUG00000022375 or ENSIPUG00000022384 or ENSIPUG00000022961 or ENSIPUG00000022965.
- estrone 3-sulfate + H2O => estrone + H+ + sulfate in the cytosol. HMR_2038 (EC 3.1.6.1, 3.1.6.2), encoded by ENSIPUG00000015110 or ENSIPUG00000016400 or ENSIPUG00000018914 or ENSIPUG00000022779.
- estrone + H+ + NADPH + O2 => 4-hydroxyestrone + H2O + NADP+ in the cytosol. HMR_2049 (EC 1.14.13.67), encoded by ENSIPUG00000012514 or ENSIPUG00000012596 or ENSIPUG00000012663 or ENSIPUG00000012681 or ENSIPUG00000017942. PMID 9380738, 1449532.
- 4-hydroxyestrone + SAM <=> 4-methoxyestrone + H+ + SAH in the cytosol. HMR_2052 (EC 2.1.1.6), encoded by ENSIPUG00000002281 or ENSIPUG00000009629 or ENSIPUG00000014788. PMID 9380738, 11559542.
- 4-hydroxyestrone + H+ + H2O2 <=> estrone-3,4-semiquinone + 2 H2O in the cytosol. HMR_2076 (EC 1.11.1.7, 1.11.1.8, 1.11.2.2), encoded by ENSIPUG00000005018 or ENSIPUG00000010809 or ENSIPUG00000013233 or ENSIPUG00000022985.
- estrone-3,4-semiquinone + O2 => estrone-3,4-quinone + H+ + O2- in the cytosol. HMR_2079, no gene assigned. PMID 9380738.
- 4-hydroxyestrone-2-S-glutathione <=> estrone-3,4-quinone + GSH in the cytosol. HMR_2083 (EC 2.5.1.18), encoded by ENSIPUG00000000229 or ENSIPUG00000000237 or ENSIPUG00000004002 or ENSIPUG00000011136 or ENSIPUG00000012349 or ENSIPUG00000015625 or ENSIPUG00000016739 or ENSIPUG00000021201 or ENSIPUG00000022366 or ENSIPUG00000024027. PMID 9380738, 12119004.
- 2-hydroxyestrone-1-S-glutathione <=> estrone-2,3-quinone + GSH in the cytosol. HMR_2068 (EC 2.5.1.18), encoded by ENSIPUG00000000229 or ENSIPUG00000000237 or ENSIPUG00000004002 or ENSIPUG00000011136 or ENSIPUG00000012349 or ENSIPUG00000015625 or ENSIPUG00000016739 or ENSIPUG00000021201 or ENSIPUG00000022366 or ENSIPUG00000024027. PMID 9380738, 12119004.
- 2-hydroxyestrone-4-S-glutathione <=> estrone-2,3-quinone + GSH in the cytosol. HMR_2072 (EC 2.5.1.18), encoded by ENSIPUG00000000229 or ENSIPUG00000000237 or ENSIPUG00000004002 or ENSIPUG00000011136 or ENSIPUG00000012349 or ENSIPUG00000015625 or ENSIPUG00000016739 or ENSIPUG00000021201 or ENSIPUG00000022366 or ENSIPUG00000024027. PMID 9380738.
- 17beta-estradiol-3,4-quinone + GSH <=> 4-hydroxy-17beta-estradiol-2-S-glutathione in the cytosol. HMR_2095 (EC 2.5.1.18), encoded by ENSIPUG00000000229 or ENSIPUG00000000237 or ENSIPUG00000004002 or ENSIPUG00000011136 or ENSIPUG00000012349 or ENSIPUG00000015625 or ENSIPUG00000016739 or ENSIPUG00000021201 or ENSIPUG00000022366 or ENSIPUG00000024027. PMID 12119004, 9380738.
- 17beta-estradiol-2,3-quinone + GSH <=> 2-hydroxy-17beta-estradiol-4-S-glutathione in the cytosol. HMR_2106 (EC 2.5.1.18), encoded by ENSIPUG00000000229 or ENSIPUG00000000237 or ENSIPUG00000004002 or ENSIPUG00000011136 or ENSIPUG00000012349 or ENSIPUG00000015625 or ENSIPUG00000016739 or ENSIPUG00000021201 or ENSIPUG00000022366 or ENSIPUG00000024027. PMID 9705753.
- 17beta-estradiol-2,3-quinone + GSH <=> 2-hydroxy-17beta-estradiol-1-S-glutathione in the cytosol. HMR_2110 (EC 2.5.1.18), encoded by ENSIPUG00000000229 or ENSIPUG00000000237 or ENSIPUG00000004002 or ENSIPUG00000011136 or ENSIPUG00000012349 or ENSIPUG00000015625 or ENSIPUG00000016739 or ENSIPUG00000021201 or ENSIPUG00000022366 or ENSIPUG00000024027. PMID 9380738.
- estrone + H+ + NADPH + O2 => 16alpha-hydroxyestrone + H2O + NADP+ in the cytosol. HMR_2053 (EC 1.14.14.1), encoded by ENSIPUG00000005315 or ENSIPUG00000008854 or ENSIPUG00000009269 or ENSIPUG00000010500 or ENSIPUG00000012514 or ENSIPUG00000012596 or ENSIPUG00000012663 or ENSIPUG00000012681 or ENSIPUG00000014509 or ENSIPUG00000014611 or ENSIPUG00000014649 or ENSIPUG00000017676 or ENSIPUG00000017942 or ENSIPUG00000018193. PMID 12038704, 10337002.
- estrone + H+ + NADPH + O2 => 2-hydroxyestrone + H2O + NADP+ in the cytosol. HMR_2055 (EC 1.14.13.67), encoded by ENSIPUG00000012514 or ENSIPUG00000012596 or ENSIPUG00000012663 or ENSIPUG00000012681 or ENSIPUG00000017942. PMID 9380738, 1449532.
- 2-hydroxyestrone + SAM <=> 2-methoxyestrone + H+ + SAH in the cytosol. HMR_2058 (EC 2.1.1.6), encoded by ENSIPUG00000002281 or ENSIPUG00000009629 or ENSIPUG00000014788. PMID 11559542, 9380738.
- 2-hydroxy-3-methoxyestrone + H+ + SAH <=> 2-hydroxyestrone + SAM in the cytosol. HMR_2060 (EC 2.1.1.6), encoded by ENSIPUG00000002281 or ENSIPUG00000009629 or ENSIPUG00000014788. PMID 9380738, 11559542.
- 2-hydroxyestrone + H+ + H2O2 <=> estrone-2,3-semiquinone + 2 H2O in the cytosol. HMR_2061 (EC 1.11.1.7, 1.11.1.8, 1.11.2.2), encoded by ENSIPUG00000005018 or ENSIPUG00000010809 or ENSIPUG00000013233 or ENSIPUG00000022985.
- estrone-2,3-semiquinone + O2 => estrone-2,3-quinone + H+ + O2- in the cytosol. HMR_2064, no gene assigned. PMID 9380738.
- estradiol-17beta + H+ + NADPH + O2 => 2-hydroxyestradiol-17beta + H2O + NADP+ in the endoplasmic reticulum. HMR_2043 (EC 1.14.14.1), encoded by ENSIPUG00000005315 or ENSIPUG00000008854 or ENSIPUG00000009269 or ENSIPUG00000010500 or ENSIPUG00000012514 or ENSIPUG00000012596 or ENSIPUG00000012663 or ENSIPUG00000012681 or ENSIPUG00000014509 or ENSIPUG00000014611 or ENSIPUG00000014649 or ENSIPUG00000017676 or ENSIPUG00000017942 or ENSIPUG00000018193. PMID 9380738.
- estradiol-17beta + H+ + NADPH + O2 => 4-hydroxy-17beta-estradiol + H2O + NADP+ in the endoplasmic reticulum. HMR_2047 (EC 1.14.13.67), encoded by ENSIPUG00000012514 or ENSIPUG00000012596 or ENSIPUG00000012663 or ENSIPUG00000012681 or ENSIPUG00000017942. PMID 1449532, 9380738.
- estrone + H+ + NADPH + O2 => 4-hydroxyestrone + H2O + NADP+ in the lysosome. HMR_2050 (EC 1.14.13.67), encoded by ENSIPUG00000012514 or ENSIPUG00000012596 or ENSIPUG00000012663 or ENSIPUG00000012681 or ENSIPUG00000017942. PMID 9380738, 1449532.
- 4-hydroxyestrone + H+ + H2O2 <=> estrone-3,4-semiquinone + 2 H2O in the lysosome. HMR_2077 (EC 1.11.1.7, 1.11.1.8, 1.11.2.2), encoded by ENSIPUG00000005018 or ENSIPUG00000010809 or ENSIPUG00000013233 or ENSIPUG00000022985.
- estrone + H+ + NADPH + O2 => 4-hydroxyestrone + H2O + NADP+ in the endoplasmic reticulum. HMR_2051 (EC 1.14.13.67), encoded by ENSIPUG00000012514 or ENSIPUG00000012596 or ENSIPUG00000012663 or ENSIPUG00000012681 or ENSIPUG00000017942. PMID 9380738, 1449532.
- 4-hydroxyestrone + H+ + H2O2 <=> estrone-3,4-semiquinone + 2 H2O in the endoplasmic reticulum. HMR_2078 (EC 1.11.1.7, 1.11.1.8, 1.11.2.2), encoded by ENSIPUG00000005018 or ENSIPUG00000010809 or ENSIPUG00000013233 or ENSIPUG00000022985.
- estrone + H+ + NADPH + O2 => 16alpha-hydroxyestrone + H2O + NADP+ in the endoplasmic reticulum. HMR_2054 (EC 1.14.14.1), encoded by ENSIPUG00000005315 or ENSIPUG00000008854 or ENSIPUG00000009269 or ENSIPUG00000010500 or ENSIPUG00000012514 or ENSIPUG00000012596 or ENSIPUG00000012663 or ENSIPUG00000012681 or ENSIPUG00000014509 or ENSIPUG00000014611 or ENSIPUG00000014649 or ENSIPUG00000017676 or ENSIPUG00000017942 or ENSIPUG00000018193. PMID 12038704, 10337002.
- estrone + H+ + NADPH + O2 => 2-hydroxyestrone + H2O + NADP+ in the lysosome. HMR_2056 (EC 1.14.13.67), encoded by ENSIPUG00000012514 or ENSIPUG00000012596 or ENSIPUG00000012663 or ENSIPUG00000012681 or ENSIPUG00000017942. PMID 9380738, 1449532.
- 2-hydroxyestrone + H+ + H2O2 <=> estrone-2,3-semiquinone + 2 H2O in the lysosome. HMR_2062 (EC 1.11.1.7, 1.11.1.8, 1.11.2.2), encoded by ENSIPUG00000005018 or ENSIPUG00000010809 or ENSIPUG00000013233 or ENSIPUG00000022985.
- estrone + H+ + NADPH + O2 => 2-hydroxyestrone + H2O + NADP+ in the endoplasmic reticulum. HMR_2057 (EC 1.14.13.67), encoded by ENSIPUG00000012514 or ENSIPUG00000012596 or ENSIPUG00000012663 or ENSIPUG00000012681 or ENSIPUG00000017942. PMID 9380738, 1449532.
- 2-hydroxyestrone + SAM <=> 2-methoxyestrone + H+ + SAH in the endoplasmic reticulum. HMR_2059 (EC 2.1.1.6), encoded by ENSIPUG00000002281 or ENSIPUG00000009629 or ENSIPUG00000014788. PMID 11559542, 9380738.
- 2-hydroxyestrone + H+ + H2O2 <=> estrone-2,3-semiquinone + 2 H2O in the endoplasmic reticulum. HMR_2063 (EC 1.11.1.7, 1.11.1.8, 1.11.2.2), encoded by ENSIPUG00000005018 or ENSIPUG00000010809 or ENSIPUG00000013233 or ENSIPUG00000022985.
- 2-hydroxyestrone-1-S-glutathione <=> estrone-2,3-quinone + GSH in the mitochondria. HMR_2069 (EC 2.5.1.18), encoded by ENSIPUG00000000229 or ENSIPUG00000000237 or ENSIPUG00000004002 or ENSIPUG00000011136 or ENSIPUG00000012349 or ENSIPUG00000015625 or ENSIPUG00000016739 or ENSIPUG00000021201 or ENSIPUG00000022366 or ENSIPUG00000024027. PMID 9380738, 12119004.
- 2-hydroxyestrone-4-S-glutathione <=> estrone-2,3-quinone + GSH in the mitochondria. HMR_2073 (EC 2.5.1.18), encoded by ENSIPUG00000000229 or ENSIPUG00000000237 or ENSIPUG00000004002 or ENSIPUG00000011136 or ENSIPUG00000012349 or ENSIPUG00000015625 or ENSIPUG00000016739 or ENSIPUG00000021201 or ENSIPUG00000022366 or ENSIPUG00000024027. PMID 9380738.
- 4-hydroxyestrone-2-S-glutathione <=> estrone-3,4-quinone + GSH in the mitochondria. HMR_2084 (EC 2.5.1.18), encoded by ENSIPUG00000000229 or ENSIPUG00000000237 or ENSIPUG00000004002 or ENSIPUG00000011136 or ENSIPUG00000012349 or ENSIPUG00000015625 or ENSIPUG00000016739 or ENSIPUG00000021201 or ENSIPUG00000022366 or ENSIPUG00000024027. PMID 9380738, 12119004.
- 17beta-estradiol-3,4-quinone + GSH <=> 4-hydroxy-17beta-estradiol-2-S-glutathione in the mitochondria. HMR_2096 (EC 2.5.1.18), encoded by ENSIPUG00000000229 or ENSIPUG00000000237 or ENSIPUG00000004002 or ENSIPUG00000011136 or ENSIPUG00000012349 or ENSIPUG00000015625 or ENSIPUG00000016739 or ENSIPUG00000021201 or ENSIPUG00000022366 or ENSIPUG00000024027. PMID 12119004, 9380738.
- 17beta-estradiol-2,3-quinone + GSH <=> 2-hydroxy-17beta-estradiol-4-S-glutathione in the mitochondria. HMR_2107 (EC 2.5.1.18), encoded by ENSIPUG00000000229 or ENSIPUG00000000237 or ENSIPUG00000004002 or ENSIPUG00000011136 or ENSIPUG00000012349 or ENSIPUG00000015625 or ENSIPUG00000016739 or ENSIPUG00000021201 or ENSIPUG00000022366 or ENSIPUG00000024027. PMID 9705753.
- 17beta-estradiol-2,3-quinone + GSH <=> 2-hydroxy-17beta-estradiol-1-S-glutathione in the mitochondria. HMR_2111 (EC 2.5.1.18), encoded by ENSIPUG00000000229 or ENSIPUG00000000237 or ENSIPUG00000004002 or ENSIPUG00000011136 or ENSIPUG00000012349 or ENSIPUG00000015625 or ENSIPUG00000016739 or ENSIPUG00000021201 or ENSIPUG00000022366 or ENSIPUG00000024027. PMID 9380738.
- 2-hydroxyestrone-1-S-glutathione <=> estrone-2,3-quinone + GSH in the endoplasmic reticulum. HMR_2070 (EC 2.5.1.18), encoded by ENSIPUG00000000229 or ENSIPUG00000000237 or ENSIPUG00000004002 or ENSIPUG00000011136 or ENSIPUG00000012349 or ENSIPUG00000015625 or ENSIPUG00000016739 or ENSIPUG00000021201 or ENSIPUG00000022366 or ENSIPUG00000024027. PMID 9380738, 12119004.
- 2-hydroxyestrone-4-S-glutathione <=> estrone-2,3-quinone + GSH in the endoplasmic reticulum. HMR_2074 (EC 2.5.1.18), encoded by ENSIPUG00000000229 or ENSIPUG00000000237 or ENSIPUG00000004002 or ENSIPUG00000011136 or ENSIPUG00000012349 or ENSIPUG00000015625 or ENSIPUG00000016739 or ENSIPUG00000021201 or ENSIPUG00000022366 or ENSIPUG00000024027. PMID 9380738.
- 4-hydroxyestrone-2-S-glutathione <=> estrone-3,4-quinone + GSH in the endoplasmic reticulum. HMR_2085 (EC 2.5.1.18), encoded by ENSIPUG00000000229 or ENSIPUG00000000237 or ENSIPUG00000004002 or ENSIPUG00000011136 or ENSIPUG00000012349 or ENSIPUG00000015625 or ENSIPUG00000016739 or ENSIPUG00000021201 or ENSIPUG00000022366 or ENSIPUG00000024027. PMID 9380738, 12119004.
- 17beta-estradiol-3,4-quinone + GSH <=> 4-hydroxy-17beta-estradiol-2-S-glutathione in the endoplasmic reticulum. HMR_2097 (EC 2.5.1.18), encoded by ENSIPUG00000000229 or ENSIPUG00000000237 or ENSIPUG00000004002 or ENSIPUG00000011136 or ENSIPUG00000012349 or ENSIPUG00000015625 or ENSIPUG00000016739 or ENSIPUG00000021201 or ENSIPUG00000022366 or ENSIPUG00000024027. PMID 12119004, 9380738.
- 17beta-estradiol-2,3-quinone + GSH <=> 2-hydroxy-17beta-estradiol-4-S-glutathione in the endoplasmic reticulum. HMR_2108 (EC 2.5.1.18), encoded by ENSIPUG00000000229 or ENSIPUG00000000237 or ENSIPUG00000004002 or ENSIPUG00000011136 or ENSIPUG00000012349 or ENSIPUG00000015625 or ENSIPUG00000016739 or ENSIPUG00000021201 or ENSIPUG00000022366 or ENSIPUG00000024027. PMID 9705753.
- 17beta-estradiol-2,3-quinone + GSH <=> 2-hydroxy-17beta-estradiol-1-S-glutathione in the endoplasmic reticulum. HMR_2112 (EC 2.5.1.18), encoded by ENSIPUG00000000229 or ENSIPUG00000000237 or ENSIPUG00000004002 or ENSIPUG00000011136 or ENSIPUG00000012349 or ENSIPUG00000015625 or ENSIPUG00000016739 or ENSIPUG00000021201 or ENSIPUG00000022366 or ENSIPUG00000024027. PMID 9380738.
- 2-hydroxyestrone-1-S-glutathione <=> estrone-2,3-quinone + GSH in the peroxisome. HMR_2071 (EC 2.5.1.18), encoded by ENSIPUG00000000229 or ENSIPUG00000000237 or ENSIPUG00000004002 or ENSIPUG00000011136 or ENSIPUG00000012349 or ENSIPUG00000015625 or ENSIPUG00000016739 or ENSIPUG00000021201 or ENSIPUG00000022366 or ENSIPUG00000024027. PMID 9380738, 12119004.
- 2-hydroxyestrone-4-S-glutathione <=> estrone-2,3-quinone + GSH in the peroxisome. HMR_2075 (EC 2.5.1.18), encoded by ENSIPUG00000000229 or ENSIPUG00000000237 or ENSIPUG00000004002 or ENSIPUG00000011136 or ENSIPUG00000012349 or ENSIPUG00000015625 or ENSIPUG00000016739 or ENSIPUG00000021201 or ENSIPUG00000022366 or ENSIPUG00000024027. PMID 9380738.
- 4-hydroxyestrone-2-S-glutathione <=> estrone-3,4-quinone + GSH in the peroxisome. HMR_2086 (EC 2.5.1.18), encoded by ENSIPUG00000000229 or ENSIPUG00000000237 or ENSIPUG00000004002 or ENSIPUG00000011136 or ENSIPUG00000012349 or ENSIPUG00000015625 or ENSIPUG00000016739 or ENSIPUG00000021201 or ENSIPUG00000022366 or ENSIPUG00000024027. PMID 9380738, 12119004.
- 17beta-estradiol-3,4-quinone + GSH <=> 4-hydroxy-17beta-estradiol-2-S-glutathione in the peroxisome. HMR_2098 (EC 2.5.1.18), encoded by ENSIPUG00000000229 or ENSIPUG00000000237 or ENSIPUG00000004002 or ENSIPUG00000011136 or ENSIPUG00000012349 or ENSIPUG00000015625 or ENSIPUG00000016739 or ENSIPUG00000021201 or ENSIPUG00000022366 or ENSIPUG00000024027. PMID 12119004, 9380738.
- 17beta-estradiol-2,3-quinone + GSH <=> 2-hydroxy-17beta-estradiol-4-S-glutathione in the peroxisome. HMR_2109 (EC 2.5.1.18), encoded by ENSIPUG00000000229 or ENSIPUG00000000237 or ENSIPUG00000004002 or ENSIPUG00000011136 or ENSIPUG00000012349 or ENSIPUG00000015625 or ENSIPUG00000016739 or ENSIPUG00000021201 or ENSIPUG00000022366 or ENSIPUG00000024027. PMID 9705753.
- 17beta-estradiol-2,3-quinone + GSH <=> 2-hydroxy-17beta-estradiol-1-S-glutathione in the peroxisome. HMR_2113 (EC 2.5.1.18), encoded by ENSIPUG00000000229 or ENSIPUG00000000237 or ENSIPUG00000004002 or ENSIPUG00000011136 or ENSIPUG00000012349 or ENSIPUG00000015625 or ENSIPUG00000016739 or ENSIPUG00000021201 or ENSIPUG00000022366 or ENSIPUG00000024027. PMID 9380738.
- 17beta-estradiol-3,4-semiquinone + 2 H2O <=> 4-hydroxy-17beta-estradiol + H2O2 in the lysosome. Peroxidase (EC 1.11.1.7, 1.11.1.8, 1.11.2.2), encoded by ENSIPUG00000005018 or ENSIPUG00000010809 or ENSIPUG00000013233 or ENSIPUG00000022985.
- 17beta-estradiol-3,4-semiquinone + O2 => 17beta-estradiol-3,4-quinone + O2- in the cytosol. HMR_2091, no gene assigned. PMID 9380738.
- 17beta-estradiol-2,3-semiquinone + 2 H2O <=> 2-hydroxyestradiol-17beta + H+ + H2O2 in the lysosome. HMR_2100 (EC 1.11.1.7, 1.11.1.8, 1.11.2.2), encoded by ENSIPUG00000005018 or ENSIPUG00000010809 or ENSIPUG00000013233 or ENSIPUG00000022985.
- 17beta-estradiol-2,3-semiquinone + O2 => 17beta-estradiol-2,3-quinone + H+ + O2- in the cytosol. HMR_2102, no gene assigned. PMID 9380738.

Genes: ENSIPUG00000005315, ENSIPUG00000008854, ENSIPUG00000009269, ENSIPUG00000010500, ENSIPUG00000012514, ENSIPUG00000012596, ENSIPUG00000012663, ENSIPUG00000012681, ENSIPUG00000014509, ENSIPUG00000014611, ENSIPUG00000014649, ENSIPUG00000017676, ENSIPUG00000017942, ENSIPUG00000018193, ENSIPUG00000005239, ENSIPUG00000017187, ENSIPUG00000017226, ENSIPUG00000022611, ENSIPUG00000022910, ENSIPUG00000002834, ENSIPUG00000005762, ENSIPUG00000011497, ENSIPUG00000022172, ENSIPUG00000022192, ENSIPUG00000022361, ENSIPUG00000022375, ENSIPUG00000022384, ENSIPUG00000022961, ENSIPUG00000022965, ENSIPUG00000015110, ENSIPUG00000016400, ENSIPUG00000018914, ENSIPUG00000022779, ENSIPUG00000002281, ENSIPUG00000009629, ENSIPUG00000014788, ENSIPUG00000005018, ENSIPUG00000010809, ENSIPUG00000013233, ENSIPUG00000022985, ENSIPUG00000000229, ENSIPUG00000000237, ENSIPUG00000004002, ENSIPUG00000011136, ENSIPUG00000012349, ENSIPUG00000015625, ENSIPUG00000016739, ENSIPUG00000021201, ENSIPUG00000022366, ENSIPUG00000024027

Subsystem: Estrogen metabolism